Organism: Lotus japonicus
Source: MapMan bin assignment (PLAZA 5.0)

Genes assigned to this bin (2):
- Lj2g0000882
- Lj4g0027418

MapMan bin: Cytoskeleton organisation > plastid movement > actin stability factor (PMI1)
Identifier: 20.5.4
Parent bin: Cytoskeleton organisation > plastid movement
